MapMan bin: Vesicle trafficking > post-Golgi trafficking > vesicle tethering > Golgin-mediated tethering > golgin (GC2)
Species: Calamus simplicifolius
Database: MapMan bin assignment (PLAZA 5.0)
Identifier: 22.3.4.10.4
Parent bin: Vesicle trafficking > post-Golgi trafficking > vesicle tethering > Golgin-mediated tethering

Genes assigned to this bin (2):
- CALSI_Maker00011311
- CALSI_Maker00029444
